# Multi-process regulation > calcium-dependent signalling > SnRK2-interacting calcium sensor activities > SRC1-clade calcium sensor

Organism: Spirodela polyrhiza
Source: MapMan bin assignment (MapMan store resource 545)

Genes assigned to this bin (6):
spipo12g0030300, spipo12g0030200, spipo12g0030000, spipo12g0030100, spipo15g0043700, spipo12g0029900

Identifier: 27.8.3.3
Parent bin: Multi-process regulation > calcium-dependent signalling > SnRK2-interacting calcium sensor activities
